One subsystem of Path2Models BMID000000140997, a genome-scale metabolic model of Accumulibacter phosphatis (strain UW-1): 1 reaction and 4 genes.
The model assigns no subsystems; reactions are grouped by the KEGG pathway of their KEGG reaction, so a group may be only a fragment of its pathway. Arrows are two-way because the pipeline did not curate directions.

reaction | equation | compartment | EC | gene rule | PMID
(1S,2R)-1-C-(indol-3-yl)glycerol 3-phosphate D-glyceraldehyde-3-phosphate-lyase | indole + D-glyceraldehyde 3-phosphate ⇌ (1S,2R)-1-C-(indol-3-yl)glycerol 3-phosphate(2-) | intracellular | 4.1.2.8, 4.2.1.20 | CAP2UW1_1231 or MetaCyc_GHXL_761_MONOMER or MetaCyc_GHXL_1239_MONOMER or MetaCyc_GHXL_1240_MONOMER | -

Genes: CAP2UW1_1231, MetaCyc_GHXL_761_MONOMER, MetaCyc_GHXL_1239_MONOMER, MetaCyc_GHXL_1240_MONOMER

Subsystem: Benzoxazinoid biosynthesis